7,8-dihydroneopterin triphosphate biosynthesis in Anaeromyces robustus

Class: Cofactor biosynthesis. Proteins placed by automatic annotation (unreviewed entries).

Other members. Genes: BCR32DRAFT_215781 (A0A1Y1XNI8)
